Protein modification > glycosylation > N-linked glycosylation > complex N-glycan maturation > beta-1,3-galactosyltransferase
Lotus japonicus, MapMan bin assignment (PLAZA 5.0)

Identifier: 18.1.1.6.9
Parent bin: Protein modification > glycosylation > N-linked glycosylation > complex N-glycan maturation

Genes assigned to this bin (1):
- Lj2g0027439
